3,4-dihydroxybenzoate biosynthesis in Candida viswanathii

Class: Aromatic compound metabolism. Proteins placed by automatic annotation (unreviewed entries).

Sub-pathway: 3,4-dihydroxybenzoate from 3-dehydroquinate
Step 1 of 2: 3-dehydroquinate dehydratase (EC 4.2.1.10). Genes: DQD1_1 (Cantr_04252, A0A367XL19), DQD1_0 (Cantr_02829, A0A367YP32)
  3-dehydroquinate = 3-dehydroshikimate + H2O [RHEA:21096]
